Organism: Geobacillus kaustophilus HTA426. Proteins placed by automatic annotation (unreviewed entries).

Member: 3-oxoacyl-[acyl-carrier-protein] reductase (EC 1.1.1.100). Genes: GK1190 (Q5L0Q5)
  a (3R)-hydroxyacyl-[ACP] + NADP(+) = a 3-oxoacyl-[ACP] + NADPH + H(+) [RHEA:17397]
Member: beta-ketoacyl-[acyl-carrier-protein] synthase I (EC 2.3.1.41); beta-ketoacyl-[acyl-carrier-protein] synthase II (EC 2.3.1.179). Genes: GK0805 (Q5L1U0)
  a fatty acyl-[ACP] + malonyl-[ACP] + H(+) = a 3-oxoacyl-[ACP] + holo-[ACP] + CO2 [RHEA:22836]
  (9Z)-hexadecenoyl-[ACP] + malonyl-[ACP] + H(+) = 3-oxo-(11Z)-octadecenoyl-[ACP] + holo-[ACP] + CO2 [RHEA:55040]
Other members. Genes: GK2400 (Q5KXA1)

Pathway: fatty acid biosynthesis (lipid metabolism) in Geobacillus kaustophilus HTA426.
